Malonyl-CoA biosynthesis in Alicyclobacillus hesperidum

Class: Lipid metabolism. Proteins placed by automatic annotation (unreviewed entries).

Sub-pathway: malonyl-CoA from acetyl-CoA
Step 1 of 1: biotin carboxylase (EC 6.3.4.14). Genes: SAMN04489725_10574 (A0A1H2T4D2)
  N(6)-biotinyl-L-lysyl-[protein] + hydrogencarbonate + ATP = N(6)-carboxybiotinyl-L-lysyl-[protein] + ADP + phosphate + H(+) [RHEA:13501]
Step 1 of 1: acetyl-CoA carboxytransferase (EC 2.1.3.15). Genes: accA (SAMN04489725_10245, A0A1H2QTQ6), accD (SAMN04489725_10246, A0A1H2QTR0)
  N(6)-carboxybiotinyl-L-lysyl-[protein] + acetyl-CoA = N(6)-biotinyl-L-lysyl-[protein] + malonyl-CoA [RHEA:54728]
